Pathway: Terpenoid backbone biosynthesis - Campylobacter sputorum
KEGG pathway cspf00900
Organism: Campylobacter sputorum (Prokaryotes > Bacteria > Campylobacterota > Campylobacter)
The steps and any description are KEGG's general ones. This genome's genes are matched to them by orthology.
Class: Metabolism > Metabolism of terpenoids and polyketides

Terpenoids, also known as isoprenoids, are a large class of natural products consisting of isoprene (C5) units. There are two biosynthetic pathways, the mevalonate pathway and the non-mevalonate pathway or the MEP/DOXP pathway, for the terpenoid building blocks: isopentenyl diphosphate (IPP) and dimethylallyl diphosphate (DMAPP). The action of prenyltransferases then generates higher-order building blocks: geranyl diphosphate (GPP), farsenyl diphosphate (FPP), and geranylgeranyl diphosphate (GGPP), which are the precursors of monoterpenoids (C10), sesquiterpenoids (C15), and diterpenoids (C20), respectively. Condensation of these building blocks gives rise to the precursors of sterols (C30) and carotenoids (C40). The MEP/DOXP pathway is absent in higher animals and fungi, but in green plants the MEP/DOXP and mevalonate pathways co-exist in separate cellular compartments. The MEP/DOXP pathway, operating in the plastids, is responsible for the formation of essential oil monoterpenes and linalyl acetate, some sesquiterpenes, diterpenes, and carotenoids and phytol. The mevalonate pathway, operating in the cytosol, gives rise to triterpenes, sterols, and most sesquiterpenes.

[C5 isoprenoid biosynthesis, non-mevalonate pathway (module M00096, partly present)]
1) D-Glyceraldehyde 3-phosphate + Pyruvate <=> 1-Deoxy-D-xylulose 5-phosphate. Pyruvate + D-Glyceraldehyde 3-phosphate <=> 1-Deoxy-D-xylulose 5-phosphate + CO2 (R05636, EC 2.2.1.7). Catalysed by 1-deoxy-D-xylulose-5-phosphate synthase: dxs (CSF_1463).
2) 1-Deoxy-D-xylulose 5-phosphate => 2-C-Methyl-D-erythritol 4-phosphate. 2-C-Methyl-D-erythritol 4-phosphate + NADP+ <=> 1-Deoxy-D-xylulose 5-phosphate + NADPH + H+ (R05688, EC 1.1.1.267). Catalysed by 1-deoxy-D-xylulose-5-phosphate reductoisomerase: dxr (CSF_1488).
3) 2-C-Methyl-D-erythritol 4-phosphate => 4-(Cytidine 5'-diphospho)-2-C-methyl-D-erythritol. 2-C-Methyl-D-erythritol 4-phosphate + CTP <=> 4-(Cytidine 5'-diphospho)-2-C-methyl-D-erythritol + Diphosphate (R05633, EC 2.7.7.60). Catalysed by 2-C-methyl-D-erythritol 4-phosphate cytidylyltransferase / 2-C-methyl-D-erythritol 2,4-cyclodiphosphate synthase: ispDF (CSF_0922).
4) 4-(Cytidine 5'-diphospho)-2-C-methyl-D-erythritol => 2-Phospho-4-(cytidine 5'-diphospho)-2-C-methyl-D-erythritol. 4-(Cytidine 5'-diphospho)-2-C-methyl-D-erythritol + ATP <=> 2-Phospho-4-(cytidine 5'-diphospho)-2-C-methyl-D-erythritol + ADP (R05634, EC 2.7.1.148). Catalysed by 4-diphosphocytidyl-2-C-methyl-D-erythritol kinase: ispE (CSF_0836).
5) 2-Phospho-4-(cytidine 5'-diphospho)-2-C-methyl-D-erythritol => 2-C-Methyl-D-erythritol 2,4-cyclodiphosphate. 2-Phospho-4-(cytidine 5'-diphospho)-2-C-methyl-D-erythritol <=> 2-C-Methyl-D-erythritol 2,4-cyclodiphosphate + CMP (R05637, EC 4.6.1.12). Catalysed by 2-C-methyl-D-erythritol 4-phosphate cytidylyltransferase / 2-C-methyl-D-erythritol 2,4-cyclodiphosphate synthase: ispDF.
6) 2-C-Methyl-D-erythritol 2,4-cyclodiphosphate => 1-Hydroxy-2-methyl-2-butenyl 4-diphosphate. 2-C-Methyl-D-erythritol 2,4-cyclodiphosphate + 2 Reduced ferredoxin <=> 1-Hydroxy-2-methyl-2-butenyl 4-diphosphate + H2O + 2 Oxidized ferredoxin (R08689, EC 1.17.7.1). Catalysed by (E)-4-hydroxy-3-methylbut-2-enyl-diphosphate synthase: ispG (CSF_0508). Alternatively: 1-Hydroxy-2-methyl-2-butenyl 4-diphosphate + H2O + Oxidized flavodoxin <=> 2-C-Methyl-D-erythritol 2,4-cyclodiphosphate + Reduced flavodoxin (R10859, EC 1.17.7.3). Catalysed by (E)-4-hydroxy-3-methylbut-2-enyl-diphosphate synthase: ispG.
7) 1-Hydroxy-2-methyl-2-butenyl 4-diphosphate => Isopentenyl diphosphate. 1-Hydroxy-2-methyl-2-butenyl 4-diphosphate + 2 Reduced ferredoxin + 2 H+ <=> Isopentenyl diphosphate + 2 Oxidized ferredoxin + H2O (R05884, EC 1.17.7.4). Catalysed by 4-hydroxy-3-methylbut-2-en-1-yl diphosphate reductase: ispH (CSF_0330).
8) Isopentenyl diphosphate <=> Dimethylallyl diphosphate. Reaction R01123. No gene is listed for this step.

[C10-C20 isoprenoid biosynthesis, bacteria (module M00364, partly present)]
1) Dimethylallyl diphosphate + Isopentenyl diphosphate => Geranyl diphosphate. Dimethylallyl diphosphate + Isopentenyl diphosphate <=> Diphosphate + Geranyl diphosphate (R01658, EC 2.5.1.1). Catalysed by farnesyl diphosphate synthase: ispA (CSF_1756).
2) Geranyl diphosphate + Isopentenyl diphosphate => trans,trans-Farnesyl diphosphate. Geranyl diphosphate + Isopentenyl diphosphate <=> Diphosphate + trans,trans-Farnesyl diphosphate (R02003, EC 2.5.1.10). Catalysed by farnesyl diphosphate synthase: ispA.
3) trans,trans-Farnesyl diphosphate + Isopentenyl diphosphate => Geranylgeranyl diphosphate. Reaction R02061. No gene is listed for this step.

[Further reactions]
- trans-Anhydromevalonate 5-phosphate => Isopentenyl phosphate. trans-Anhydromevalonate 5-phosphate <=> Isopentenyl phosphate + CO2 (R12895, EC 4.1.1.126). Catalysed by flavin prenyltransferase: ubiX (CSF_1132).
- 1-Hydroxy-2-methyl-2-butenyl 4-diphosphate => Dimethylallyl diphosphate. Dimethylallyl diphosphate + 2 Oxidized ferredoxin + H2O <=> 1-Hydroxy-2-methyl-2-butenyl 4-diphosphate + 2 Reduced ferredoxin + 2 H+ (R08210, EC 1.17.7.4). Catalysed by 4-hydroxy-3-methylbut-2-en-1-yl diphosphate reductase: ispH.
- trans,trans-Farnesyl diphosphate => di-trans,poly-cis-Undecaprenyl diphosphate. trans,trans-Farnesyl diphosphate + 8 Isopentenyl diphosphate <=> di-trans,poly-cis-Undecaprenyl diphosphate + 8 Diphosphate (R06447, EC 2.5.1.31). Catalysed by undecaprenyl diphosphate synthase: ispU (CSF_0788).
- trans,trans-Farnesyl diphosphate => all-trans-Octaprenyl diphosphate. trans,trans-Farnesyl diphosphate + 5 Isopentenyl diphosphate <=> all-trans-Octaprenyl diphosphate + 5 Diphosphate (R09248, EC 2.5.1.90). Catalysed by octaprenyl-diphosphate synthase: ispB (CSF_0771).

[Compounds on the reference map, across all species]
Pyruvate; Acetyl-CoA; D-Glyceraldehyde 3-phosphate; Isopentenyl diphosphate; Dimethylallyl diphosphate; Acetoacetyl-CoA; Geranyl diphosphate; Geranylgeranyl diphosphate; (S)-3-Hydroxy-3-methylglutaryl-CoA; (R)-Mevalonate; trans,trans-Farnesyl diphosphate; (R)-5-Phosphomevalonate; (2E,6E)-Farnesol; (R)-5-Diphosphomevalonate; all-trans-Hexaprenyl diphosphate; cis-1,4-Polyisoprene; 2-trans,6-trans-Farnesal; all-trans-Nonaprenyl diphosphate; all-trans-Octaprenyl diphosphate; all-trans-Heptaprenyl diphosphate; all-trans-Pentaprenyl diphosphate; Protein C-terminal S-farnesyl-L-cysteine; di-trans,poly-cis-Undecaprenyl diphosphate; Protein C-terminal S-farnesyl-L-cysteine methyl ester; Phytyl diphosphate; ditrans,polycis-Polyprenyl diphosphate; Polyprenol; 2-C-Methyl-D-erythritol 4-phosphate; 4-(Cytidine 5'-diphospho)-2-C-methyl-D-erythritol; 2-Phospho-4-(cytidine 5'-diphospho)-2-C-methyl-D-erythritol; 1-Deoxy-D-xylulose 5-phosphate; 2-C-Methyl-D-erythritol 2,4-cyclodiphosphate; 1-Hydroxy-2-methyl-2-butenyl 4-diphosphate; Isoprene; 2-cis,6-trans-Farnesyl diphosphate; all-trans-Decaprenyl diphosphate; trans,octacis-Decaprenyl diphosphate; Farnesylcysteine; 2-cis,6-cis-Farnesyl diphosphate; tritrans,heptacis-Undecaprenyl diphosphate; trans,polycis-Polyprenyl diphosphate; S-Farnesyl protein; trans,trans-Farnesyl phosphate; Isopentenyl phosphate; (R)-Mevalonate 3-phosphate; (R)-Mevalonate 3,5-bisphosphate; trans-Anhydromevalonate 5-phosphate

[Related pathways]
- Glycolysis / Gluconeogenesis; Ubiquinone and other terpenoid-quinone biosynthesis; Cysteine and methionine metabolism
